Organism: Aquilegia oxysepala
Source: MapMan bin assignment (PLAZA 5.0)

Genes assigned to this bin (1):
- Aqoxy5G03364

MapMan bin: Protein biosynthesis > ribosome biogenesis > rRNA biosynthesis > ITS1 rRNA removal > pre-rRNA cleavage factor (SLX9)
Identifier: 17.1.1.8.2
Parent bin: Protein biosynthesis > ribosome biogenesis > rRNA biosynthesis > ITS1 rRNA removal
